Propanoate degradation in Roseococcus suduntuyensis

Class: Organic acid metabolism. Proteins placed by automatic annotation (unreviewed entries).

Member: methylisocitrate lyase (EC 4.1.3.30). Genes: GGQ83_002263 (A0A840AEF2), GGQ83_003631 (A0A840AGF3)
  (2S,3R)-3-hydroxybutane-1,2,3-tricarboxylate = pyruvate + succinate [RHEA:16809]
